Organism: Sulfurimonas sediminis. Proteins placed by automatic annotation (unreviewed entries).

Sub-pathway: UDP-N-acetyl-alpha-D-glucosamine from N-acetyl-alpha-D-glucosamine 1-phosphate
Step 1 of 1: UDP-N-acetylglucosamine diphosphorylase (EC 2.7.7.23); glucosamine-1-phosphate N-acetyltransferase (EC 2.3.1.157). Genes: glmU (FJR45_05705, A0A7M1B439)
  N-acetyl-alpha-D-glucosamine 1-phosphate + UTP + H(+) = UDP-N-acetyl-alpha-D-glucosamine + diphosphate [RHEA:13509]
  alpha-D-glucosamine 1-phosphate + acetyl-CoA = N-acetyl-alpha-D-glucosamine 1-phosphate + CoA + H(+) [RHEA:13725]

Pathway: UDP-N-acetyl-alpha-D-glucosamine biosynthesis (nucleotide-sugar biosynthesis) in Sulfurimonas sediminis.
